Menaquinone biosynthesis in Streptomyces jumonjinensis

Class: Quinol/quinone metabolism. Proteins placed by automatic annotation (unreviewed entries).

Sub-pathway: menaquinol from 1,4-dihydroxy-2-naphthoate
Step 2 of 2: demethylmenaquinone methyltransferase (EC 2.1.1.163). Genes: menG (FF041_19155, A0A646KJ51)
  a 2-demethylmenaquinol + S-adenosyl-L-methionine = a menaquinol + S-adenosyl-L-homocysteine + H(+) [RHEA:42640]

Not placed at a step:
Member: futalosine hydrolase (EC 3.2.2.26). Genes: mqnB (FF041_30275, A0A646KPP5)
  futalosine + H2O = dehypoxanthine futalosine + hypoxanthine [RHEA:25904]
Member: aminodeoxyfutalosine synthase (EC 2.5.1.120). Genes: mqnE (FF041_19210, A0A646KJ13)
  3-[(1-carboxyvinyl)-oxy]benzoate + S-adenosyl-L-methionine + H2O = 6-amino-6-deoxyfutalosine + hydrogencarbonate + L-methionine + H(+) [RHEA:33075]
Member: cyclic dehypoxanthinyl futalosine synthase (EC 1.21.98.1). Genes: mqnC (FF041_19165, A0A646KJ15)
  dehypoxanthine futalosine + S-adenosyl-L-methionine = cyclic dehypoxanthinylfutalosinate + 5'-deoxyadenosine + L-methionine + H(+) [RHEA:33083]
Member: 5,8-dihydroxy-2-naphthoate synthase (EC 4.1.99.29). Genes: mqnD (FF041_30280, A0A646KPX9)
  cyclic dehypoxanthinylfutalosinate = 1,4-dihydroxy-6-naphthoate + dihydroxyacetone [RHEA:33087]
Member: chorismate dehydratase (EC 4.2.1.151). Genes: mqnA (FF041_19175, A0A646KJQ5)
  chorismate = 3-[(1-carboxyvinyl)-oxy]benzoate + H2O [RHEA:40051]
